Arginine and proline metabolism - Shewanella pealeana
KEGG pathway spl00330
Organism: Shewanella pealeana (Prokaryotes > Bacteria > other Gammaproteobacteria > Shewanella)
Genes are placed on KEGG's reference pathway by orthology. The organism may not use every step.
Class: Metabolism > Amino acid metabolism

[Polyamine biosynthesis, arginine => agmatine => putrescine => spermidine (module M00133, complete in this genome)]
1) L-Arginine => Agmatine. L-Arginine <=> Agmatine + CO2 (R00566, EC 4.1.1.19). Catalysed by arginine decarboxylase: Spea_2480.
2) Agmatine => Putrescine. Agmatine + H2O <=> Putrescine + Urea (R01157, EC 3.5.3.11). Catalysed by agmatinase: Spea_2478.
3) New starting compound: S-Adenosyl-L-methionine => S-Adenosylmethioninamine. S-Adenosyl-L-methionine + H+ <=> S-Adenosylmethioninamine + CO2 (R00178, EC 4.1.1.50). Catalysed by S-adenosylmethionine decarboxylase: Spea_2479.
4) S-Adenosylmethioninamine + Putrescine => Spermidine. S-Adenosylmethioninamine + Putrescine <=> 5'-Methylthioadenosine + Spermidine (R01920, EC 2.5.1.16). Catalysed by spermidine synthase: Spea_3480.

[Proline biosynthesis, glutamate => proline (module M00015, complete in this genome)]
1) L-Glutamate => L-Glutamyl 5-phosphate. ATP + L-Glutamate <=> ADP + L-Glutamyl 5-phosphate (R00239, EC 2.7.2.11). Catalysed by glutamate 5-kinase: Spea_3085.
2) L-Glutamyl 5-phosphate => L-Glutamate 5-semialdehyde. L-Glutamate 5-semialdehyde + Orthophosphate + NADP+ <=> L-Glutamyl 5-phosphate + NADPH + H+ (R03313, EC 1.2.1.41). Catalysed by glutamate-5-semialdehyde dehydrogenase: Spea_3084.
3) L-Glutamate 5-semialdehyde <=> (S)-1-Pyrroline-5-carboxylate. L-Glutamate 5-semialdehyde <=> (S)-1-Pyrroline-5-carboxylate + H2O (R03314). Non-enzymatic.
4) (S)-1-Pyrroline-5-carboxylate <=> L-Proline. L-Proline + NADP+ <=> (S)-1-Pyrroline-5-carboxylate + NADPH + H+ (R01251, EC 1.5.1.2). Catalysed by pyrroline-5-carboxylate reductase: Spea_1126.

[Proline degradation, proline => glutamate (module M00970, complete in this genome)]
1) L-Proline => (S)-1-Pyrroline-5-carboxylate. L-Proline + Quinone <=> (S)-1-Pyrroline-5-carboxylate + Hydroquinone (R01253, EC 1.5.5.2). Catalysed by RHH-type transcriptional regulator, proline utilization regulon repressor / proline dehydrogenase / delta 1-pyrroline-5-carboxylate dehydrogenase: Spea_3490.
2) (S)-1-Pyrroline-5-carboxylate <=> L-Glutamate 5-semialdehyde. L-Glutamate 5-semialdehyde <=> (S)-1-Pyrroline-5-carboxylate + H2O (R03314). Non-enzymatic.
3) L-Glutamate 5-semialdehyde => L-Glutamate. L-Glutamate 5-semialdehyde + NADP+ + H2O <=> L-Glutamate + NADPH + H+ (R13148, EC 1.2.1.88). Catalysed by RHH-type transcriptional regulator, proline utilization regulon repressor / proline dehydrogenase / delta 1-pyrroline-5-carboxylate dehydrogenase: Spea_3490.

[Arginine succinyltransferase pathway, arginine => glutamate (module M00879, partly present)]
1) L-Arginine => N2-Succinyl-L-arginine. Succinyl-CoA + L-Arginine <=> CoA + N2-Succinyl-L-arginine (R00832, EC 2.3.1.109). Catalysed by arginine N-succinyltransferase: Spea_3515.
2) N2-Succinyl-L-arginine => N2-Succinyl-L-ornithine. N2-Succinyl-L-arginine + 2 H2O <=> N2-Succinyl-L-ornithine + CO2 + 2 Ammonia (R04189, EC 3.5.3.23). Catalysed by succinylarginine dihydrolase: Spea_1534.
3) N2-Succinyl-L-ornithine => N-Succinyl-L-glutamate 5-semialdehyde. Reaction R04217. No gene is listed for this step.
4) N-Succinyl-L-glutamate 5-semialdehyde => N-Succinyl-L-glutamate. N-Succinyl-L-glutamate 5-semialdehyde + NAD+ + H2O <=> N-Succinyl-L-glutamate + NADH + H+ (R05049, EC 1.2.1.71). Catalysed by succinylglutamic semialdehyde dehydrogenase: Spea_3514.
5) N-Succinyl-L-glutamate => L-Glutamate. N-Succinyl-L-glutamate + H2O <=> L-Glutamate + Succinate (R00411, EC 3.5.1.96). Catalysed by succinylglutamate desuccinylase: Spea_2247.

[GABA biosynthesis, prokaryotes, putrescine => GABA (module M00136, partly present)]
1) Putrescine => gamma-L-Glutamylputrescine. Reaction R07414. No gene is listed for this step.
2) gamma-L-Glutamylputrescine => gamma-Glutamyl-gamma-aminobutyraldehyde. gamma-L-Glutamylputrescine + H2O + Oxygen <=> gamma-Glutamyl-gamma-aminobutyraldehyde + Ammonia + Hydrogen peroxide (R07415, EC 1.4.3.-). Catalysed by gamma-glutamylputrescine oxidase: Spea_0950, Spea_2555, Spea_0942.
3) gamma-Glutamyl-gamma-aminobutyraldehyde => 4-(L-gamma-Glutamylamino)butanoate. gamma-Glutamyl-gamma-aminobutyraldehyde + NAD+ + H2O <=> 4-(L-gamma-Glutamylamino)butanoate + NADH + H+ (R07417, EC 1.2.1.99). Catalysed by 4-(gamma-glutamylamino)butanal dehydrogenase: Spea_0937. Alternatively: gamma-Glutamyl-gamma-aminobutyraldehyde + NADP+ + H2O <=> 4-(L-gamma-Glutamylamino)butanoate + NADPH + H+ (R07418, EC 1.2.1.99). Catalysed by 4-(gamma-glutamylamino)butanal dehydrogenase: Spea_0937.
4) 4-(L-gamma-Glutamylamino)butanoate => 4-Aminobutanoate. Reaction R07419. No gene is listed for this step.

[Further reactions]
(S)-1-Pyrroline-5-carboxylate <=> L-Proline. L-Proline + NAD+ <=> (S)-1-Pyrroline-5-carboxylate + NADH + H+ (R01248, EC 1.5.1.2). Catalysed by pyrroline-5-carboxylate reductase: Spea_1126.
4-Guanidinobutanamide => 4-Guanidinobutanoate. 4-Guanidinobutanamide + H2O <=> 4-Guanidinobutanoate + Ammonia (R03180, EC 3.5.1.4). Catalysed by amidase: Spea_2163.
Agmatine => N-Carbamoylputrescine. Agmatine + H2O <=> N-Carbamoylputrescine + Ammonia (R01416, EC 3.5.3.12). Catalysed by agmatine deiminase: Spea_1202.
N-Carbamoylputrescine => Putrescine. N-Carbamoylputrescine + H2O <=> Putrescine + CO2 + Ammonia (R01152, EC 3.5.1.53). Catalysed by N-carbamoylputrescine amidase: Spea_1204.
Putrescine => N-Acetylputrescine. Acetyl-CoA + Putrescine <=> CoA + N-Acetylputrescine (R01154, EC 2.3.1.57). Catalysed by diamine N-acetyltransferase: Spea_1042.
Creatinine => N-Methylhydantoin. Creatinine + H2O <=> N-Methylhydantoin + Ammonia (R02922, EC 3.5.4.21). Catalysed by cytosine/creatinine deaminase: Spea_2187.
L-Glutamate 5-semialdehyde => L-Glutamate. L-Glutamate 5-semialdehyde + NAD+ + H2O <=> L-Glutamate + NADH + H+ (R00245, EC 1.2.1.88). Catalysed by RHH-type transcriptional regulator, proline utilization regulon repressor / proline dehydrogenase / delta 1-pyrroline-5-carboxylate dehydrogenase: Spea_3490.
(S)-1-Pyrroline-5-carboxylate => L-Glutamate. (S)-1-Pyrroline-5-carboxylate + NAD+ + 2 H2O <=> L-Glutamate + NADH + H+ (R00707, EC 1.2.1.88). Catalysed by RHH-type transcriptional regulator, proline utilization regulon repressor / proline dehydrogenase / delta 1-pyrroline-5-carboxylate dehydrogenase: Spea_3490.
L-1-Pyrroline-3-hydroxy-5-carboxylate => Hydroxyproline. Hydroxyproline + NAD+ <=> L-1-Pyrroline-3-hydroxy-5-carboxylate + NADH + H+ (R03291, EC 1.5.1.2). Catalysed by pyrroline-5-carboxylate reductase: Spea_1126.
L-1-Pyrroline-3-hydroxy-5-carboxylate => Hydroxyproline. Hydroxyproline + NADP+ <=> L-1-Pyrroline-3-hydroxy-5-carboxylate + NADPH + H+ (R03293, EC 1.5.1.2). Catalysed by pyrroline-5-carboxylate reductase: Spea_1126.
L-4-Hydroxyglutamate semialdehyde => L-erythro-4-Hydroxyglutamate. L-erythro-4-Hydroxyglutamate + NADH + H+ <=> L-4-Hydroxyglutamate semialdehyde + NAD+ + H2O (R05051, EC 1.2.1.88). Catalysed by RHH-type transcriptional regulator, proline utilization regulon repressor / proline dehydrogenase / delta 1-pyrroline-5-carboxylate dehydrogenase: Spea_3490.
L-erythro-4-Hydroxyglutamate => (4R)-4-Hydroxy-2-oxoglutarate. L-erythro-4-Hydroxyglutamate + 2-Oxoglutarate <=> (4R)-4-Hydroxy-2-oxoglutarate + L-Glutamate (R05052, EC 2.6.1.1). Catalysed by aspartate aminotransferase: Spea_2070.
L-1-Pyrroline-3-hydroxy-5-carboxylate => L-erythro-4-Hydroxyglutamate. L-1-Pyrroline-3-hydroxy-5-carboxylate + NAD+ + 2 H2O <=> L-erythro-4-Hydroxyglutamate + NADH + H+ (R04444, EC 1.2.1.88). Catalysed by RHH-type transcriptional regulator, proline utilization regulon repressor / proline dehydrogenase / delta 1-pyrroline-5-carboxylate dehydrogenase: Spea_3490.
L-1-Pyrroline-3-hydroxy-5-carboxylate => L-erythro-4-Hydroxyglutamate. L-1-Pyrroline-3-hydroxy-5-carboxylate + NADP+ + 2 H2O <=> L-erythro-4-Hydroxyglutamate + NADPH + H+ (R04445, EC 1.2.1.88). Catalysed by RHH-type transcriptional regulator, proline utilization regulon repressor / proline dehydrogenase / delta 1-pyrroline-5-carboxylate dehydrogenase: Spea_3490.
L-Proline <=> D-Proline (R01255, EC 5.1.1.4). Catalysed by proline racemase: Spea_1705.
1-Pyrroline-2-carboxylate => L-Proline. L-Proline + NAD+ <=> 1-Pyrroline-2-carboxylate + NADH + H+ (R01246, EC 1.5.1.49). Catalysed by 1-pyrroline-2-carboxylate reductase [NAD(P)H]: Spea_3170.
1-Pyrroline-2-carboxylate => L-Proline. L-Proline + NADP+ <=> 1-Pyrroline-2-carboxylate + NADPH + H+ (R01249, EC 1.5.1.49). Catalysed by 1-pyrroline-2-carboxylate reductase [NAD(P)H]: Spea_3170.
Peptide => L-Proline. Peptide + H2O <=> L-Proline + Peptide (R00135, EC 3.4.11.5). Catalysed by proline iminopeptidase: Spea_3908.

[Modules complete in this genome]
Polyamine biosynthesis, arginine => agmatine => putrescine => spermidine (M00133)
Proline biosynthesis, glutamate => proline (M00015)
Proline degradation, proline => glutamate (M00970)
